2795733.3 (emmamglass/ProbioticsAndWomensHealth): Limonene and pinene degradation
Organism: Qaidamihabitans albus
11 reactions and 45 genes.
The model file names no subsystems; reactions are grouped by the subsystem or pathway that their identifiers have in BiGG, VMH, KEGG or MetaCyc, so a group may be only a fragment of its pathway.
Identifiers like amd:AMED_0542 are KEGG genes, often of other species, which seem to stand in for this genome's matching genes.

reaction | equation | compartment | EC | gene rule | PMID
cis-2-Methyl-5-isopropylhexa-2,5-dienoyl-CoA hydro-lyase | cis-2-Methyl-5-isopropylhexa-2,5-dienoyl-CoA + H2O <=> 3-Hydroxy-2,6-dimethyl-5-methylene-heptanoyl-CoA | cytosol | 4.2.1.17 | amd:AMED_0542 or cphy:B5808_19115 or aja:AJAP_26220 or paut:Pdca_02640 or amyy:YIM_47065 or phau:PH4a_00795 or nov:TQ38_024300 or aab:A4R43_22850 or kal:KALB_3200 or llu:AKJ09_09655 or aori:SD37_13545 or mcht:MCHIJ_42380 or aoi:AORI_2535 or gor:KTR9_3997 or aab:A4R43_11285 or amq:AMETH_2618 | -
trans-2-Methyl-5-isopropylhexa-2,5-dienoyl-CoA hydro-lyase | trans-2-Methyl-5-isopropylhexa-2,5-dienoyl-CoA + H2O <=> 3-Hydroxy-2,6-dimethyl-5-methylene-heptanoyl-CoA | cytosol | 4.2.1.17 | amd:AMED_0542 or cphy:B5808_19115 or aja:AJAP_26220 or paut:Pdca_02640 or amyy:YIM_47065 or phau:PH4a_00795 or nov:TQ38_024300 or aab:A4R43_22850 or kal:KALB_3200 or llu:AKJ09_09655 or aori:SD37_13545 or mcht:MCHIJ_42380 or aoi:AORI_2535 or gor:KTR9_3997 or aab:A4R43_11285 or amq:AMETH_2618 | -
4-isopropenyl-7-methyloxepan-2-one lactonohydrolase | (4S,7R)-4-Isopropenyl-7-methyl-2-oxo-oxepanone + H2O => (3S)-6-Hydroxy-3-isopropenyl-heptanoate + H+ | cytosol | 3.1.1.83 | hsw:Hsw_2878 or aori:SD37_16330 or sted:SPTER_15950 or lmoi:VV02_16325 or pset:THL1_2258 or lmoi:VV02_08280 | -
limonene,NADPH:oxygen oxidoreductase | (+)-Limonene + NADPH + O2 + H+ => Limonene oxide + H2O + NADP | cytosol | 1.14.13.107 | paut:Pdca_35290 or sacg:FDZ84_00685 or ahm:TL08_15815 or phb:HYN04_12230 or sbh:SBI_00943 or rha:RHA1_ro09085 | -
(S)-limonene,NADH:oxygen oxidoreductase | Limonene + NADH + O2 + H+ => (4S)-Limonene-1,2-epoxide + H2O + NAD | cytosol | 1.14.13.107 | paut:Pdca_35290 or sacg:FDZ84_00685 or ahm:TL08_15815 or phb:HYN04_12230 or sbh:SBI_00943 or rha:RHA1_ro09085 | -
Limonene 1,2-Monooxygenase | NADH + O2 + H+ + (+)-Limonene => H2O + NAD + Limonene oxide | cytosol | 1.14.13.107 | paut:Pdca_35290 or sacg:FDZ84_00685 or ahm:TL08_15815 or phb:HYN04_12230 or sbh:SBI_00943 or rha:RHA1_ro09085 | -
(S)-limonene,NADPH:oxygen oxidoreductase | NADPH + O2 + H+ + Limonene => H2O + NADP + (4S)-Limonene-1,2-epoxide | cytosol | 1.14.13.107 | paut:Pdca_35290 or sacg:FDZ84_00685 or ahm:TL08_15815 or phb:HYN04_12230 or sbh:SBI_00943 or rha:RHA1_ro09085 | -
Perillyl-alcohol:NAD+ oxidoreductase | Perillyl alcohol + NAD <=> Perillaldehyde + NADH + H+ | cytosol | 1.1.1.144 | ag:AAC25032 | -
Aldehyde:NAD+ oxidoreductase | Perillaldehyde + H2O + NAD <=> Perillic acid + NADH + 2 H+ | cytosol | 1.2.1.3 | lne:FZC33_13405 or sco:SCO5679 or mmar:MODMU_2923 or bme:BMEII0141 or mes:Meso_0804 or aab:A4R43_34840 or asd:AS9A_0993 or tfu:Tfu_0744 or nml:Namu_1348 or kal:KALB_3418 or mdu:MDUV_35040 or amyy:YIM_06090 or sld:T261_1630 or psul:AU252_01555 or pecq:AD017_11970 | -
limonene-1,2-epoxide hydrolase | (1R,2R,4S)-1-methyl-4-(prop-1-en-2-yl)cyclohexane-1,2-diol => H2O + (4S)-Limonene-1,2-epoxide | cytosol | 3.3.2.8 | amyb:BKN51_31885 | -
limonene-1,2-epoxide hydrolase | Limonene-1,2-diol => Limonene oxide + H2O | cytosol | 3.3.2.8 | amyb:BKN51_31885 | -